NAD biosynthesis in Alicyclobacillus acidocaldarius sub acidocaldarius Tc-4-1

Genome GCF_000219875.1 (Bacilli); 7 of 9 orthologous groups present.

- NadB, Aspartate oxidase (COG0029; EC 1.4.3.16): TC41_RS12770 (WP_014465489.1, 495 aa)
- NadA, Quinolinate synthase (COG0379; EC 2.5.1.72): TC41_RS12765 (WP_148260213.1, 320 aa)
- NadC, Nicotinate-nucleotide pyrophosphorylase (COG0157; EC 2.4.2.19): TC41_RS03655 (WP_014463655.1, 273 aa), TC41_RS16955 (WP_014465490.1, 88 aa)
- PncB, Nicotinate phosphoribosyltransferase (COG1488; EC 6.3.4.21): TC41_RS04650 (WP_014463861.1, 501 aa)
- NadD, Nicotinate mononucleotide adenylyltransferase (COG1057; EC 2.7.7.18): TC41_RS09800 (WP_014464883.1, 239 aa)
- NadE, NAD+ synthase (COG0171; EC 6.3.1.5): TC41_RS10280 (WP_014464986.1, 283 aa)
- PncC, Nicotinamide mononucleotide deamidase (COG1546; EC 3.5.1.42): TC41_RS06520 (WP_041695740.1, 432 aa)
Not found in this genome: NadR (COG1056), NadR3 (COG3172)
